Protein homeostasis > ubiquitin-proteasome system > N-degron pathways > Arg/N-degron pathway > N-terminal modification
Panicum hallii, MapMan bin assignment (PLAZA 5.0)

Identifier: 19.2.1.2.1
Parent bin: Protein homeostasis > ubiquitin-proteasome system > N-degron pathways > Arg/N-degron pathway
Child terms with annotated genes: Protein homeostasis > ubiquitin-proteasome system > N-degron pathways > Arg/N-degron pathway > N-terminal modification > cysteine oxidase (PCO) (12); Protein homeostasis > ubiquitin-proteasome system > N-degron pathways > Arg/N-degron pathway > N-terminal modification > arginyl-tRNA-protein transferase (ATE) (1); Protein homeostasis > ubiquitin-proteasome system > N-degron pathways > Arg/N-degron pathway > N-terminal modification > Nt-glutamine amidase (NTAQ) (1); Protein homeostasis > ubiquitin-proteasome system > N-degron pathways > Arg/N-degron pathway > N-terminal modification > Nt-asparagine amidase (NTAN) (1)

Protein homeostasis > ubiquitin-proteasome system > N-degron pathways > Arg/N-degron pathway > N-terminal modification > cysteine oxidase (PCO) (12):
Pahal.7G330500, Pahal.5G502600, Pahal.2G226700, Pahal.5G152100, Pahal.6G242400, Pahal.5G265200, Pahal.9G147500, Pahal.6G242100, Pahal.3G154900, Pahal.3G503500, Pahal.9G146000, Pahal.2G298800

Protein homeostasis > ubiquitin-proteasome system > N-degron pathways > Arg/N-degron pathway > N-terminal modification > arginyl-tRNA-protein transferase (ATE) (1):
Pahal.3G258600

Protein homeostasis > ubiquitin-proteasome system > N-degron pathways > Arg/N-degron pathway > N-terminal modification > Nt-glutamine amidase (NTAQ) (1):
- Pahal.3G298400

Protein homeostasis > ubiquitin-proteasome system > N-degron pathways > Arg/N-degron pathway > N-terminal modification > Nt-asparagine amidase (NTAN) (1):
- Pahal.4G081400
